Regulon: AA42G00002 targets
Species: Aethionema arabicum
Database: PlantRegMap
Method: promoter motif matches that lie in conserved elements or pass the FunTFBS conservation filter

Targets with a functional binding site (FunTFBS) (140):
AA26G00430, AA34G00020, AA31G00884, AA814G00003, AA32G00245, AA31G00076, AA3G00163, AA6G00225, AA87G00345, AA32G00756, AA32G00603, AA31G00364, AA15G00195, AA31G00710, AA198G00026, AA39G00384, AA87G00386, AA61G00594, AA4G00181, AA31G00408, AA102G00235, AA31G00228, AA32G00218, AA3G00136, AA26G00090,
AA32G00217, AA10G00146, AA39G00480, AA12G00209, AA26G00399, AA30G00107, AA30G00336, AA46G00061, AA89G00042, AA49G00010, AA15G00194, AA32G00755, AA53G01093, AA32G00419, AA131G00005, AA15G00022, AA11G00015, AA53G01113, AA26G00416, AA93G00156, AA32G00230, AA685G00001, AA32G00684, AA44G00187, AA29G00061,
AA53G00887, AA61G00575, AA10G00370, AA31G00534, AA61G00561, AA53G00532, AA9G00144, AA32G00637, AA40G00505, AA8G00067, AA9G00177, AA19G00259, AA31G00503, AA31G00883, AA3G00137, AA710G00002, AA15G00023, AA8G00192, AA33G00179, AA26G00229, AA29G00265, AA31G00449, AA8G00017, AA4G00177, AA65G00089,
AA10G00271, AA44G00008, AA32G00293, AA60G00211, AA3G00060, AA62G00081, AA36G00019, AA31G00826, AA30G00257, AA168G00002, AA40G00621, AA37G00192, AA8G00092, AA18G00119, AA53G01131, AA39G00519, AA16G00084, AA71G00002, AA30G00182, AA39G00021, AA39G00385, AA21G00100, AA37G00191, AA31G00712, AA40G00208,
AA32G01150, AA38G00102, AA17G00101, AA60G00129, AA29G00143, AA53G01094, AA336G00006, AA8G00340, AA61G00062, AA198G00025, AA32G01225, AA14G00103, AA26G00581, AA63G00044, AA118G00066, AA32G00084, AA29G00197, AA32G00414, AA8G00065, AA44G00554, AA31G00075, AA29G00199, AA211G00003, AA26G00455, AA14G00037,
AA3G00077, AA53G01130, AA168G00003, AA54G00220, AA102G00033, AA44G00502, AA31G00770, AA7G00031, AA78G00007, AA228G00010, AA29G00313, AA31G00885, AA17G00091, AA81G00005, AA102G00264

Targets with a motif in a conserved element (446):
AA1006G00001, AA102G00083, AA102G00084, AA102G00109, AA102G00228, AA102G00261, AA102G00263, AA108G00004, AA108G00010, AA10G00084, AA10G00101, AA10G00237, AA10G00316, AA10G00353, AA10G00477, AA115G00003, AA118G00064, AA119G00020, AA11G00016, AA11G00017, AA11G00048, AA11G00128, AA11G00129, AA11G00130, AA11G00131,
AA11G00134, AA11G00135, AA11G00136, AA11G00137, AA123G00003, AA123G00054, AA123G00066, AA123G00129, AA123G00132, AA128G00001, AA12G00050, AA12G00065, AA12G00194, AA131G00026, AA131G00066, AA134G00044, AA136G00007, AA139G00004, AA13G00038, AA13G00039, AA13G00126, AA140G00015, AA14G00008, AA14G00031, AA14G00071,
AA1538G00001, AA157G00002, AA159G00002, AA15G00095, AA15G00096, AA15G00132, AA15G00140, AA15G00141, AA15G00157, AA15G00173, AA15G00209, AA164G00006, AA18G00014, AA18G00047, AA18G00081, AA18G00101, AA18G00102, AA18G00116, AA18G00144, AA18G00145, AA18G00172, AA18G00186, AA18G00188, AA18G00189, AA18G00202,
AA18G00234, AA195G00004, AA19G00077, AA19G00124, AA19G00162, AA19G00167, AA19G00180, AA19G00256, AA19G00273, AA19G00350, AA19G00356, AA19G00422, AA19G00438, AA19G00441, AA19G00471, AA1G00066, AA1G00084, AA1G00095, AA1G00161, AA20G00032, AA20G00039, AA20G00040, AA214G00007, AA215G00003, AA215G00005,
AA21G00053, AA21G00129, AA21G00285, AA21G00313, AA21G00326, AA21G00333, AA21G00335, AA21G00408, AA21G00461, AA221G00010, AA224G00002, AA228G00006, AA22G00004, AA22G00051, AA248G00001, AA24G00036, AA25G00013, AA25G00041, AA25G00083, AA25G00129, AA26G00068, AA26G00074, AA26G00115, AA26G00165, AA26G00235,
AA26G00236, AA26G00264, AA26G00286, AA26G00309, AA26G00384, AA26G00389, AA26G00390, AA26G00408, AA26G00434, AA26G00502, AA26G00575, AA26G00626, AA26G00653, AA26G00757, AA26G00758, AA26G00771, AA26G00820, AA26G00822, AA27G00024, AA27G00028, AA27G00218, AA28G00002, AA29G00103, AA29G00121, AA29G00122,
AA29G00217, AA29G00221, AA29G00249, AA29G00261, AA29G00268, AA29G00302, AA2G00004, AA2G00079, AA2G00084, AA2G00176, AA304G00010, AA30G00020, AA30G00080, AA30G00168, AA30G00191, AA30G00328, AA3165G00003, AA31G00008, AA31G00122, AA31G00131, AA31G00152, AA31G00172, AA31G00175, AA31G00183, AA31G00236,
AA31G00259, AA31G00264, AA31G00307, AA31G00341, AA31G00356, AA31G00385, AA31G00405, AA31G00406, AA31G00407, AA31G00435, AA31G00448, AA31G00459, AA31G00473, AA31G00474, AA31G00517, AA31G00521, AA31G00604, AA31G00607, AA31G00729, AA31G00753, AA31G00754, AA31G00764, AA31G00830, AA32G00025, AA32G00093,
AA32G00193, AA32G00207, AA32G00221, AA32G00246, AA32G00247, AA32G00267, AA32G00334, AA32G00335, AA32G00417, AA32G00451, AA32G00534, AA32G00634, AA32G00682, AA32G00835, AA32G00882, AA32G00893, AA32G01068, AA32G01069, AA32G01095, AA32G01100, AA32G01163, AA32G01215, AA336G00003, AA33G00104, AA33G00223,
AA347G00001, AA347G00008, AA35G00004, AA35G00009, AA35G00019, AA35G00070, AA35G00071, AA366G00002, AA36G00053, AA37G00125, AA37G00143, AA38G00007, AA38G00010, AA38G00029, AA38G00047, AA38G00091, AA38G00112, AA39G00007, AA39G00012, AA39G00067, AA39G00078, AA39G00165, AA39G00188, AA39G00195, AA39G00204,
AA39G00217, AA39G00226, AA39G00235, AA39G00357, AA39G00382, AA39G00393, AA39G00524, AA39G00525, AA39G00550, AA39G00554, AA39G00555, AA39G00577, AA39G00599, AA39G00713, AA39G00733, AA3G00065, AA3G00138, AA3G00224, AA3G00284, AA3G00285, AA40G00087, AA40G00107, AA40G00141, AA40G00146, AA40G00195,
AA40G00293, AA40G00360, AA40G00400, AA40G00483, AA40G00516, AA40G00656, AA40G00667, AA41G00039, AA44G00232, AA44G00277, AA44G00281, AA44G00345, AA44G00422, AA44G00517, AA44G00546, AA44G00610, AA44G00689, AA464G00002, AA46G00097, AA46G00108, AA46G00119, AA46G00192, AA47G00038, AA4G00080, AA4G00161,
AA4G00212, AA4G00214, AA4G00224, AA4G00262, AA4G00282, AA4G00306, AA4G00331, AA52G00028, AA53G00039, AA53G00214, AA53G00215, AA53G00254, AA53G00263, AA53G00315, AA53G00316, AA53G00317, AA53G00330, AA53G00390, AA53G00433, AA53G00434, AA53G00494, AA53G00602, AA53G00697, AA53G00747, AA53G00863,
AA53G00896, AA53G00922, AA53G01054, AA53G01107, AA53G01154, AA53G01201, AA53G01281, AA53G01304, AA53G01350, AA53G01366, AA53G01373, AA53G01377, AA54G00043, AA54G00174, AA54G00194, AA54G00352, AA54G00356, AA54G00385, AA54G00418, AA55G00047, AA55G00063, AA55G00068, AA56G00007, AA57G00031, AA57G00032,
AA57G00066, AA57G00165, AA57G00196, AA57G00329, AA57G00429, AA57G00474, AA57G00491, AA57G00518, AA5G00002, AA5G00066, AA5G00130, AA5G00247, AA5G00280, AA60G00088, AA60G00099, AA60G00153, AA60G00222, AA61G00081, AA61G00083, AA61G00089, AA61G00105, AA61G00225, AA61G00358, AA61G00467, AA61G00489,
AA61G00503, AA61G00610, AA61G00645, AA61G00669, AA61G00670, AA62G00071, AA636G00001, AA64G00022, AA65G00046, AA65G00105, AA65G00186, AA65G00192, AA65G00251, AA65G00260, AA65G00262, AA65G00277, AA66G00022, AA679G00001, AA6G00133, AA6G00235, AA6G00236, AA6G00277, AA6G00349, AA70G00030, AA71G00021,
AA72G00028, AA751G00004, AA77G00031, AA78G00026, AA78G00027, AA79G00014, AA7G00042, AA7G00049, AA7G00052, AA80G00021, AA81G00003, AA87G00074, AA87G00100, AA87G00118, AA87G00166, AA87G00276, AA87G00318, AA87G00391, AA89G00031, AA8G00045, AA8G00063, AA8G00066, AA8G00276, AA8G00292, AA8G00293,
AA92G00003, AA93G00104, AA93G00110, AA93G00123, AA93G00124, AA93G00126, AA93G00136, AA93G00205, AA93G00216, AA93G00250, AA94G00013, AA96G00089, AA96G00134, AA96G00147, AA96G00164, AA9G00031, AA9G00032, AA9G00081, AA9G00131, AA9G00178, AA9G00200
